MapMan bin: Cellular respiration > tricarboxylic acid cycle > aconitase
Species: Brassica napus
Database: MapMan bin assignment (PLAZA 5.0)
Identifier: 2.3.2
Parent bin: Cellular respiration > tricarboxylic acid cycle

Genes assigned to this bin (11):
C03p80930, A08p20630, A03p44680, A07p06460, C07p09620, A01p02890, C03p55510, A06p08160, C01p03210, A08p21640, C08p10080
